Alanine and Aspartate Metabolism in Cribrihabitans marinus DSM 29340
Subsystem of EMBL GEMs Cribrihabitans marinus DSM 29340, a genome-scale metabolic model of Cribrihabitans marinus DSM 29340. It holds 5 reactions and 9 genes.
The model file names no subsystems; reactions are grouped by the subsystem or pathway that their identifiers have in BiGG, VMH, KEGG or MetaCyc, so a group may be only a fragment of its pathway.

- L-Alanine <=> D-Alanine in the cytosol. Alanine racemase (EC 5.1.1.1), encoded by WP_092361982.1.
- D-Alanine + Flavin adenine dinucleotide oxidized + H2O => Flavin adenine dinucleotide reduced + Ammonium + Pyruvate in the cytosol. D-Amino acid dehydrogenase (EC 1.4.99.1), encoded by WP_092370507.1.
- 2-Oxoglutarate + L-Alanine <=> L-Glutamate + Pyruvate in the cytosol. L-alanine transaminase (EC 2.6.1.2), encoded by WP_092363613.1.
- 2-Oxoglutarate + L-Aspartate <=> L-Glutamate + Oxaloacetate in the cytosol. Aspartate transaminase (EC 2.6.1.1), encoded by WP_092361873.1 or WP_092362655.1 or WP_092363613.1 or WP_092367775.1 or WP_092369075.1 or WP_092371256.1.
- L-Aspartate + ATP + L-Glutamine + H2O => AMP + L-Asparagine + L-Glutamate + H+ + Diphosphate in the cytosol. Asparagine synthase (glutamine-hydrolysing) (EC 6.3.5.4), encoded by WP_092369424.1.